Organism: Arabidopsis thaliana
Source: MapMan bin assignment (PLAZA 5.0)

Genes assigned to this bin (1):
- FAS1 (chromatin assembly factor-1 (FASCIATA1) (FAS1))

MapMan bin: Chromatin organisation > histone chaperone activities > CAF1 histone chaperone complex > component CAF1a/FAS1
Identifier: 12.2.1.1
Parent bin: Chromatin organisation > histone chaperone activities > CAF1 histone chaperone complex
